Pathway: Pantothenate and CoA biosynthesis - Varibaculum cambriense
KEGG pathway vcb00770
Organism: Varibaculum cambriense (Prokaryotes > Bacteria > Actinomycetota > Varibaculum)
Derived from the reference map by orthology, which does not show that the pathway is active here.
Class: Metabolism > Metabolism of cofactors and vitamins

Coenzyme A biosynthesis, pantothenate => CoA (module M00120, complete in this genome):
1) Pantothenate => D-4'-Phosphopantothenate. ATP + Pantothenate <=> ADP + D-4'-Phosphopantothenate (R03018, EC 2.7.1.33). Catalysed by type I pantothenate kinase: coaA (CYK25_009720).
2) D-4'-Phosphopantothenate => (R)-4'-Phosphopantothenoyl-L-cysteine. CTP + D-4'-Phosphopantothenate + L-Cysteine <=> CMP + Diphosphate + (R)-4'-Phosphopantothenoyl-L-cysteine (R04231, EC 6.3.2.5). Catalysed by phosphopantothenoylcysteine decarboxylase / phosphopantothenate---cysteine ligase: coaBC (CYK25_004790).
3) (R)-4'-Phosphopantothenoyl-L-cysteine => Pantetheine 4'-phosphate. (R)-4'-Phosphopantothenoyl-L-cysteine <=> Pantetheine 4'-phosphate + CO2 (R03269, EC 4.1.1.36). Catalysed by phosphopantothenoylcysteine decarboxylase / phosphopantothenate---cysteine ligase: coaBC.
4) Pantetheine 4'-phosphate <=> Dephospho-CoA. ATP + Pantetheine 4'-phosphate <=> Diphosphate + Dephospho-CoA (R03035, EC 2.7.7.3). Catalysed by pantetheine-phosphate adenylyltransferase: coaD (CYK25_002485).
5) Dephospho-CoA => CoA. ATP + Dephospho-CoA <=> ADP + CoA (R00130, EC 2.7.1.24). Catalysed by dephospho-CoA kinase: coaE (CYK25_004250).

Further reactions:
  L-Valine <=> 3-Methyl-2-oxobutanoic acid. L-Valine + 2-Oxoglutarate <=> 3-Methyl-2-oxobutanoic acid + L-Glutamate (R01214, EC 2.6.1.42). Catalysed by branched-chain amino acid aminotransferase: CYK25_001135.
  (R)-Pantoate + beta-Alanine => Pantothenate. ATP + (R)-Pantoate + beta-Alanine <=> AMP + Diphosphate + Pantothenate (R02473, EC 6.3.2.1). Catalysed by pantoate--beta-alanine ligase: CYK25_001010.
  Pyruvate => (S)-2-Acetolactate. (S)-2-Acetolactate + CO2 <=> 2 Pyruvate (R00226, EC 2.2.1.6). Catalysed by acetolactate synthase I/III small subunit: ilvN (CYK25_001120).
  (S)-2-Acetolactate => (R)-2,3-Dihydroxy-3-methylbutanoate. (R)-2,3-Dihydroxy-3-methylbutanoate + NADP+ <=> (S)-2-Acetolactate + NADPH + H+ (R04439, EC 1.1.1.86). Catalysed by ketol-acid reductoisomerase: ilvC (CYK25_001125).
  Pantetheine => Pantetheine 4'-phosphate. ATP + Pantetheine <=> ADP + Pantetheine 4'-phosphate (R02971, EC 2.7.1.33). Catalysed by type I pantothenate kinase: coaA.
  N-((R)-Pantothenoyl)-L-cysteine => (R)-4'-Phosphopantothenoyl-L-cysteine. ATP + N-((R)-Pantothenoyl)-L-cysteine <=> ADP + (R)-4'-Phosphopantothenoyl-L-cysteine (R04391, EC 2.7.1.33). Catalysed by type I pantothenate kinase: coaA.

Compounds on the reference map, across all species:
CoA; Pyruvate; L-Aspartate; Adenosine 3',5'-bisphosphate; L-Cysteine; beta-Alanine; Uracil; 3-Methyl-2-oxobutanoic acid; L-Valine; Acyl-carrier protein; 5,6-Dihydrouracil; (R)-Pantoate; Spermine; Pantetheine; Pantothenate; Dephospho-CoA; 2-Dehydropantoate; (R)-4-Dehydropantoate; (R)-3,3-Dimethylmalate; Pantetheine 4'-phosphate; 3-Ureidopropionate; D-4'-Phosphopantothenate; Apo-[acyl-carrier protein]; N-((R)-Pantothenoyl)-L-cysteine; (R)-2,3-Dihydroxy-3-methylbutanoate; (R)-4'-Phosphopantothenoyl-L-cysteine; 3-Aminopropanal; Pantothenol; (S)-2-Acetolactate; (R)-4-Phosphopantoate

Modules complete in this genome:
  Coenzyme A biosynthesis, pantothenate => CoA (M00120)

Related pathways:
  Glycolysis / Gluconeogenesis; Pyrimidine metabolism; Alanine, aspartate and glutamate metabolism; Cysteine and methionine metabolism; Arginine and proline metabolism; beta-Alanine metabolism; Propanoate metabolism
